Pathway: Integrated stress response (ISR) signaling pathway - Aspergillus oryzae
KEGG pathway aor04156
Organism: Aspergillus oryzae (Eukaryotes > Fungi > Ascomycetes > Eurotiomycetes)
Genes are placed on KEGG's reference pathway by orthology. The organism may not use every step.
Class: Cellular Processes > Cell growth and death

Genes:
- unnamed protein product (AO090003000257): molecular chaperones GRP78/BiP/KAR2, HSP70 superfamily [K09490; EC 5.6.1.10]
- unnamed protein product (AO090701000211): eIF-2alpha kinase GCN2 [K16196; EC 2.7.11.1]
- unnamed protein product (AO090012000997): microtubule-associated anchor protein involved in autophagy and membrane trafficking [K08341]
- unnamed protein product (AO090102000620): molecular chaperone (HSP90 family) [K04079]
- unnamed protein product (AO090020000114): predicted protein [K22758]
- unnamed protein product (AO090003001258): peptidase family M48 [K23010; EC 3.4.24.-]
- unnamed protein product (AO090026000472): mitochondrial ATP-dependent protease PIM1/LON [K08675; EC 3.4.21.53]
- unnamed protein product (AO090012000783): translation initiation factor 2, alpha subunit (eIF-2alpha) [K03237]
- unnamed protein product (AO090005001412): translation initiation factor 2, beta subunit (eIF-2beta) [K03238]
- unnamed protein product (AO090023000817): translation initiation factor 2, gamma subunit (eIF-2gamma; GTPase) [K03242]
- unnamed protein product (AO090026000705): translation initiation factor 2B, alpha subunit (eIF-2Balpha/GCN3) [K03239]
- unnamed protein product (AO090012000928): translation initiation factor 2B, beta subunit (eIF-2Bbeta/GCD7) [K03754]
- unnamed protein product (AO090003000183): predicted protein [K03241]
- unnamed protein product (AO090120000424): translation initiation factor 2B, delta subunit (eIF-2Bdelta/GCD2) [K03680]
- unnamed protein product (AO090003000364): translation initiation factor 2B, epsilon subunit (eIF-2Bepsilon/GCD6) [K03240]
- AO090002t00015: tRNA-Met [K14230]
- AO090002t00016: tRNA-Met [K14230]
- AO090002t00022: tRNA-Met [K14230]
- unnamed protein product (AO090005001522): serine/threonine specific protein phosphatase PP1, catalytic subunit [K06269; EC 3.1.3.16]
- unnamed protein product (AO090701000351): serine/threonine specific protein phosphatase PP1, catalytic subunit [K06269; EC 3.1.3.16]
- unnamed protein product (AO090011000638): molecular chaperones mortalin/PBP74/GRP75, HSP70 superfamily [K04043]
- unnamed protein product (AO090011000764): mitochondrial chaperonin, Cpn60/Hsp60p [K04077; EC 5.6.1.7]
- unnamed protein product (AO090011000608): DNA-dependent protein kinase [K07203; EC 2.7.11.1]
- unnamed protein product (AO090026000590): guanine nucleotide binding protein MIP1 [K07204]
- unnamed protein product (AO090012000914): G-protein beta subunit-like protein (contains WD40 repeats) [K08266]
- unnamed protein product (AO090026000226): predicted protein [K11137]
- unnamed protein product (AO090011000797): uncharacterized conserved protein [K20403]
- unnamed protein product (AO090005001420): predicted protein [K07232; EC 4.3.2.7]
